L-lysine degradation via saccharopine pathway in Saitozyma podzolica

Class: Amino-acid degradation. Proteins placed by automatic annotation (unreviewed entries).

Other members. Genes: EHS25_003355 (A0A427Y8R4), KGD2 (EHS25_009499, A0A427YJD8)
